Phenylalanine metabolism - Anaerobutyricum hallii
KEGG pathway ehl00360
Organism: Anaerobutyricum hallii (Prokaryotes > Bacteria > Clostridia > Anaerobutyricum)
Genes are placed on KEGG's reference pathway by orthology. The organism may not use every step.
Class: Metabolism > Amino acid metabolism

Reactions:
* Phenylacetic acid => Phenylacetyl-CoA. ATP + Phenylacetic acid + CoA <=> AMP + Diphosphate + Phenylacetyl-CoA (R02539, EC 6.2.1.30). Catalysed by phenylacetate-CoA ligase: EHLA_1060.
* (3S)-3-Hydroxyadipyl-CoA => 3-Oxoadipyl-CoA. (3S)-3-Hydroxyadipyl-CoA + NAD+ <=> 3-Oxoadipyl-CoA + NADH + H+ (R06941, EC 1.1.1.157). Catalysed by 3-hydroxybutyryl-CoA dehydrogenase: EHLA_0165.
* Phenylpyruvate <=> L-Phenylalanine. L-Phenylalanine + 2-Oxoglutarate <=> Phenylpyruvate + L-Glutamate (R00694, EC 2.6.1.1, 2.6.1.9). Catalysed by histidinol-phosphate aminotransferase: EHLA_0366; aspartate aminotransferase: EHLA_1066, EHLA_0888.
